Path2Models BMID000000140484: Linoleic acid metabolism
Organism: Trichinella spiralis
1 reaction and 5 genes.
The model assigns no subsystems; reactions are grouped by the KEGG pathway of their KEGG reaction, so a group may be only a fragment of its pathway. Arrows are two-way because the pipeline did not curate directions.

1. Phosphatidylcholine 2-acylhydrolase (MNXR48787_i), EC 3.1.1.4
   linoleate + 1-acylglycerophosphocholine ⇌ a 1,2-diacyl-sn-glycero-3-phosphocholine + H2O  (intracellular)
   Genes: Tsp_02794 or Tsp_02795 or Tsp_04416 or Tsp_08927 or Tsp_09737
   KEGG R07064

Genes: Tsp_02794, Tsp_02795, Tsp_04416, Tsp_08927, Tsp_09737